DTDP-L-rhamnose biosynthesis in Centipeda infelix ATCC 43532

Class: Carbohydrate biosynthesis. Proteins placed by automatic annotation (unreviewed entries).

Member: dTDP-4-dehydrorhamnose 3,5-epimerase (EC 5.1.3.13). Genes: HMPREF9334_01153 (G5GPH2)
  dTDP-4-dehydro-6-deoxy-alpha-D-glucose = dTDP-4-dehydro-beta-L-rhamnose [RHEA:16969]
Other members. Genes: HMPREF9334_01690 (G5GR09)
